KBase model GCF_000022885.2: Inorganic Ion Transport and Metabolism
Organism: Edwardsiella ictaluri 93-146
10 reactions and 15 genes.
The model file names no subsystems; reactions are grouped by the subsystem or pathway that their identifiers have in BiGG, VMH, KEGG or MetaCyc, so a group may be only a fragment of its pathway.

1. nitrite transport in via proton symport, reversible
   H+ [extracellular space] + Nitrite [extracellular space] <=> H+ [cytosol] + Nitrite [cytosol]
   Genes: NT01EI_RS01140

2. Cadmium-translocating P-type ATPase, EC 3.6.3.3, 3.6.3.46, 3.A.3.-.-
   H2O [cytosol] + ATP [cytosol] + Cd2+ [cytosol] => ADP [cytosol] + Phosphate [cytosol] + H+ [cytosol] + Cd2+ [extracellular space]
   Genes: NT01EI_RS05080 and NT01EI_RS00560

3. iron (II) transport via ABC system
   H2O [cytosol] + ATP [cytosol] + Fe2+ [extracellular space] => ADP [cytosol] + Phosphate [cytosol] + H+ [cytosol] + Fe2+ [cytosol]
   Genes: NT01EI_RS16030

4. phosphate-transporting ATPase, EC 3.6.3.27, 3.A.1.7.-, 7.3.2.1
   H2O [cytosol] + ATP [cytosol] + Phosphate [extracellular space] <=> ADP [cytosol] + 2 Phosphate [cytosol] + H+ [cytosol]
   Genes: NT01EI_RS17210 and NT01EI_RS17220 and NT01EI_RS17215 and NT01EI_RS17205

5. zinc transport via ABC system, EC 3.A.1.15.-, 7.2.2.s
   H2O [cytosol] + ATP [cytosol] + Zn2+ [extracellular space] => ADP [cytosol] + Phosphate [cytosol] + Zn2+ [cytosol] + H+ [cytosol]
   Genes: NT01EI_RS07055 and NT01EI_RS07060 and NT01EI_RS07065

6. K(+)-importing ATPase, EC 3.6.3.10, 3.6.3.12, 7.2.2.d
   H2O [cytosol] + ATP [cytosol] + K+ [extracellular space] => ADP [cytosol] + Phosphate [cytosol] + H+ [cytosol] + K+ [cytosol]
   Genes: NT01EI_RS12605 or NT01EI_RS12600 or NT01EI_RS12610

7. sulfate-transporting ATPase, EC 3.6.3.25
   H2O [cytosol] + ATP [cytosol] + Sulfate [extracellular space] => ADP [cytosol] + Phosphate [cytosol] + Sulfate [cytosol] + H+ [cytosol]
   Genes: NT01EI_RS05535

8. Hydrogen sulfide oxidation
   Sulfate + H+ => 2 O2 + H2S  (cytosol)

9. ATP phosphohydrolase (ferric-ion-transporting), EC 3.6.3.30, 7.2.2.e
   H2O [cytosol] + ATP [cytosol] + fe3 [extracellular space] => ADP [cytosol] + Phosphate [cytosol] + H+ [cytosol] + fe3 [cytosol]

10. Mercury (Hg+2) ABC transporter
   H2O [cytosol] + ATP [cytosol] + Hg2+ [cytosol] => ADP [cytosol] + Phosphate [cytosol] + H+ [cytosol] + Hg2+ [extracellular space]
   Genes: NT01EI_RS05080 and NT01EI_RS00560